# Cyanoamino acid metabolism - Knoellia sp. S7-12
KEGG pathway kno00460
Organism: Knoellia sp. S7-12 (Prokaryotes > Bacteria > Actinomycetota > Knoellia)
Derived from the reference map by orthology, which does not show that the pathway is active here.
Only part of this genome's gene assignments is listed here.
Class: Metabolism > Metabolism of other amino acids

Reactions:
  Glycine <=> L-Serine. 5,10-Methylenetetrahydrofolate + Glycine + H2O <=> Tetrahydrofolate + L-Serine (R00945, EC 2.1.2.1). Catalysed by glycine hydroxymethyltransferase: glyA (V6K52_06440).
